# Biotin metabolism - Serratia symbiotica
KEGG pathway ssz00780
Organism: Serratia symbiotica (Prokaryotes > Bacteria > Enterobacteria > Serratia)
Genes are placed on KEGG's reference pathway by orthology. The organism may not use every step.
Class: Metabolism > Metabolism of cofactors and vitamins

Pimeloyl-ACP biosynthesis, BioC-BioH pathway, malonyl-ACP => pimeloyl-ACP (module M00572, partly present):
Step 1: Malonyl-[acyl-carrier protein] => Malonyl-[acp] methyl ester. Reaction R09543. No gene is listed for this step.
Step 2: Malonyl-[acp] methyl ester => 3-Ketoglutaryl-[acp] methyl ester. Malonyl-[acp] methyl ester + Malonyl-[acyl-carrier protein] <=> 3-Ketoglutaryl-[acp] methyl ester + CO2 + Acyl-carrier protein (R10115, EC 2.3.1.179, 2.3.1.41). Catalysed by 3-oxoacyl-[acyl-carrier-protein] synthase I: fabB (SCc_616); 3-oxoacyl-[acyl-carrier-protein] synthase II: fabF (SCc_437).
Step 3: 3-Ketoglutaryl-[acp] methyl ester => 3-Hydroxyglutaryl-[acp] methyl ester. 3-Ketoglutaryl-[acp] methyl ester + NADPH + H+ <=> 3-Hydroxyglutaryl-[acp] methyl ester + NADP+ (R10116, EC 1.1.1.100). Catalysed by 3-oxoacyl-[acyl-carrier protein] reductase: fabG (SCc_435).
Step 4: 3-Hydroxyglutaryl-[acp] methyl ester => Enoylglutaryl-[acp] methyl ester. 3-Hydroxyglutaryl-[acp] methyl ester <=> Enoylglutaryl-[acp] methyl ester + H2O (R10117, EC 4.2.1.59). Catalysed by 3-hydroxyacyl-[acyl-carrier-protein] dehydratase: fabZ (SCc_216).
Step 5: Enoylglutaryl-[acp] methyl ester => Glutaryl-[acp] methyl ester. Reaction R10118. No gene is listed for this step.
Step 6: Glutaryl-[acp] methyl ester => 3-Ketopimeloyl-[acp] methyl ester. Glutaryl-[acp] methyl ester + Malonyl-[acyl-carrier protein] <=> 3-Ketopimeloyl-[acp] methyl ester + CO2 + Acyl-carrier protein (R10119, EC 2.3.1.179, 2.3.1.41). Catalysed by 3-oxoacyl-[acyl-carrier-protein] synthase I: fabB; 3-oxoacyl-[acyl-carrier-protein] synthase II: fabF.
Step 7: 3-Ketopimeloyl-[acp] methyl ester => 3-Hydroxypimeloyl-[acp] methyl ester. 3-Ketopimeloyl-[acp] methyl ester + NADPH + H+ <=> 3-Hydroxypimeloyl-[acp] methyl ester + NADP+ (R10120, EC 1.1.1.100). Catalysed by 3-oxoacyl-[acyl-carrier protein] reductase: fabG.
Step 8: 3-Hydroxypimeloyl-[acp] methyl ester => Enoylpimeloyl-[acp] methyl ester. 3-Hydroxypimeloyl-[acp] methyl ester <=> Enoylpimeloyl-[acp] methyl ester + H2O (R10121, EC 4.2.1.59). Catalysed by 3-hydroxyacyl-[acyl-carrier-protein] dehydratase: fabZ.
Step 9: Enoylpimeloyl-[acp] methyl ester => Pimeloyl-[acyl-carrier protein] methyl ester. Reaction R10122. No gene is listed for this step.
Step 10: Pimeloyl-[acyl-carrier protein] methyl ester => Pimeloyl-[acyl-carrier protein]. Reaction R09725. No gene is listed for this step.

Biotin biosynthesis, pimeloyl-ACP/CoA => biotin (module M00123, partly present):
Step 1: Pimeloyl-[acyl-carrier protein] => 8-Amino-7-oxononanoate. Reaction R10124. No gene is listed for this step.
Step 2: New starting compound: Pimeloyl-CoA => 8-Amino-7-oxononanoate. Reaction R03210. No gene is listed for this step.
Step 3: 8-Amino-7-oxononanoate => 7,8-Diaminononanoate. S-Adenosyl-L-methionine + 8-Amino-7-oxononanoate <=> S-Adenosyl-4-methylthio-2-oxobutanoate + 7,8-Diaminononanoate (R03231, EC 2.6.1.62). Catalysed by adenosylmethionine---8-amino-7-oxononanoate aminotransferase: bioA (SCc_554).
Step 4: 7,8-Diaminononanoate => Dethiobiotin. ATP + 7,8-Diaminononanoate + CO2 <=> ADP + Orthophosphate + Dethiobiotin (R03182, EC 6.3.3.3). Catalysed by dethiobiotin synthetase: bioD (SCc_552).
Step 5: Dethiobiotin => Biotin. Dethiobiotin + Sulfur donor + 2 S-Adenosyl-L-methionine + 2 e- + 2 H+ <=> Biotin + 2 L-Methionine + 2 5'-Deoxyadenosine (R01078, EC 2.8.1.6). Catalysed by biotin synthase: bioB (SCc_553).

Further reactions:
8-Amino-7-(carboxyamino)nonanoate => Dethiobiotin. 8-Amino-7-(carboxyamino)nonanoate + ATP <=> Dethiobiotin + ADP + Orthophosphate (R12934, EC 6.3.3.3). Catalysed by dethiobiotin synthetase: bioD.
Biotin => Biotinyl-5'-AMP. ATP + Biotin <=> Diphosphate + Biotinyl-5'-AMP (R01074, EC 6.3.4.15). Catalysed by BirA family transcriptional regulator, biotin operon repressor / biotin---[acetyl-CoA-carboxylase] ligase: birA (SCc_735).
Biotinyl-5'-AMP => Holo-[carboxylase]. Biotinyl-5'-AMP + Apo-[carboxylase] <=> AMP + Holo-[carboxylase] (R05145, EC 6.3.4.15). Catalysed by BirA family transcriptional regulator, biotin operon repressor / biotin---[acetyl-CoA-carboxylase] ligase: birA.
